One subsystem of AGORA2 Clostridium aerotolerans DSM 5434, a genome-scale metabolic model of Clostridium aerotolerans DSM 5434, version 2.01: 148 reactions and 201 genes (part 2 of 2).

- ATP [cytosol] + Glycyl-L-tyrosine [extracellular space] + H2O [cytosol] => ADP [cytosol] + Glycyl-L-tyrosine [cytosol] + H+ [cytosol] + phosphate [cytosol]. Glycyl-L-tyrosine transport via ABC system, encoded by (T546_RS0121165 or T546_RS0116630 or T546_RS0108165 or T546_RS0102670 or T546_RS0118470) or (T546_RS0108155 or T546_RS0102660 or T546_RS0116620 or T546_RS0118480 or T546_RS0121155) or (T546_RS0116625 or T546_RS0102665 or T546_RS23585 or T546_RS0118475 or T546_RS0108160 or T546_RS24180) or (T546_RS0102675 or T546_RS0108145 or T546_RS0116970 or T546_RS0121145 or T546_RS0116610 or T546_RS0102680 or T546_RS0122195).
- Glycine [extracellular space] + H+ [extracellular space] <=> Glycine [cytosol] + H+ [cytosol]. Glycine Reversible Transport via Proton Symport, encoded by T546_RS0101190.
- Glycine [extracellular space] + Sodium [extracellular space] <=> Glycine [cytosol] + Sodium [cytosol]. glycine reversible transport via sodium symport, encoded by T546_RS0101020.
- H2O [extracellular space] <=> H2O [cytosol]. H2O Transport via Diffusion, no gene assigned.
- Hydrogen sulfide [extracellular space] <=> Hydrogen sulfide [cytosol]. h2s transport (diffusion), no gene assigned.
- Hydrogen [cytosol] <=> Hydrogen [extracellular space]. hydrogen transport, no gene assigned.
- ATP [cytosol] + H2O [cytosol] + Protoheme [extracellular space] => ADP [cytosol] + H+ [cytosol] + Protoheme [cytosol] + phosphate [cytosol]. Heme transport via ABC system (EC 3.6.3.41), no gene assigned.
- ATP [cytosol] + H2O [cytosol] + hexanesulfonate [extracellular space] => ADP [cytosol] + H+ [cytosol] + hexanesulfonate [cytosol] + phosphate [cytosol]. hexanesulfonate transport via ABC system, encoded by unknown gene and (T546_RS0106565 or T546_RS0113240) and (T546_RS0113245 or T546_RS0106560).
- ATP [cytosol] + H2O [cytosol] + Hg2+ [cytosol] => ADP [cytosol] + H+ [cytosol] + Hg2+ [extracellular space] + phosphate [cytosol]. Mercury (Hg+2) ABC transporter, encoded by T546_RS0114590 or T546_RS0111425 or T546_RS0111985 or T546_RS0112630 or T546_RS0113500.
- Hypoxanthine [extracellular space] <=> Hypoxanthine [cytosol]. Hypoxanthine Transport, encoded by T546_RS0103475.
- ATP [cytosol] + H2O [cytosol] + L-isoleucine [extracellular space] => ADP [cytosol] + H+ [cytosol] + L-isoleucine [cytosol] + phosphate [cytosol]. L-isoleucine transport via ABC system, encoded by (T546_RS0108710 or T546_RS0120780 or T546_RS0103915) or (T546_RS0120800 or T546_RS0103935 or T546_RS0108690) or (T546_RS22800 or T546_RS0108700 or T546_RS0120790) or (T546_RS0108705 or T546_RS0120785 or T546_RS0103920) or (T546_RS0108695 or T546_RS0120795 or T546_RS0103930).
- H+ [extracellular space] + L-isoleucine [extracellular space] <=> H+ [cytosol] + L-isoleucine [cytosol]. L-isoleucine reversible transport via proton symport, encoded by T546_RS0116770 or T546_RS0118655.
- ATP [cytosol] + H2O [cytosol] + Isethionic acid [extracellular space] => ADP [cytosol] + H+ [cytosol] + Isethionic acid [cytosol] + phosphate [cytosol]. isethionate transport via ABC system, encoded by unknown gene and (T546_RS0106565 or T546_RS0113240) and (T546_RS0113245 or T546_RS0106560).
- ATP [cytosol] + H2O [cytosol] + Lactose [extracellular space] => ADP [cytosol] + H+ [cytosol] + Lactose [cytosol] + phosphate [cytosol]. lactose transport via ABC system (import), encoded by unknown gene and (T546_RS0108065 or T546_RS0114045) and unknown gene.
- L-cysteate(1-) [extracellular space] + ATP [cytosol] + H2O [cytosol] => L-cysteate(1-) [cytosol] + ADP [cytosol] + H+ [cytosol] + phosphate [cytosol]. L-cysteate transport via ABC system, encoded by unknown gene and (T546_RS0106565 or T546_RS0113240) and (T546_RS0113245 or T546_RS0106560).
- ATP [cytosol] + H2O [cytosol] + L-leucine [extracellular space] => ADP [cytosol] + H+ [cytosol] + L-leucine [cytosol] + phosphate [cytosol]. L-leucine transport via ABC system, encoded by (T546_RS0108710 or T546_RS0120780 or T546_RS0103915) or (T546_RS0108690 or T546_RS0103935 or T546_RS0120800) or (T546_RS0120790 or T546_RS0108700 or T546_RS22800) or (T546_RS0103920 or T546_RS0120785 or T546_RS0108705) or (T546_RS0120795 or T546_RS0108695 or T546_RS0103930).
- H+ [extracellular space] + L-leucine [extracellular space] <=> H+ [cytosol] + L-leucine [cytosol]. L-leucine reversible transport via proton symport, encoded by T546_RS0116770 or T546_RS0118655.
- H+ [extracellular space] + L-lysine [cytosol] <=> H+ [cytosol] + L-lysine [extracellular space]. L-lysine transport out via proton antiport reversible, encoded by T546_RS0110135.
- H+ [extracellular space] + L-lactate [extracellular space] <=> H+ [cytosol] + L-lactate [cytosol]. L-Lactate Reversible Transport via Proton Symport, encoded by T546_RS0110940 or T546_RS0109050 or T546_RS0102945.
- ATP [cytosol] + H2O [cytosol] + Maltohexaose [extracellular space] => ADP [cytosol] + H+ [cytosol] + Maltohexaose [cytosol] + phosphate [cytosol]. maltohexaose transport via ABC system, encoded by T546_RS0107190 or (T546_RS0102405 or T546_RS0107185) or (T546_RS23580 or T546_RS0102395 or T546_RS0113880).
- ATP [cytosol] + H2O [cytosol] + maltotriose [extracellular space] => ADP [cytosol] + H+ [cytosol] + maltotriose [cytosol] + phosphate [cytosol]. Maltotriose transport via ABC system (EC 3.6.3), encoded by unknown gene and (T546_RS0102405 or T546_RS0107185) and (T546_RS23580 or T546_RS0102395 or T546_RS0113880) and T546_RS0107190.
- ATP [cytosol] + H2O [cytosol] + Maltose [extracellular space] => ADP [cytosol] + H+ [cytosol] + Maltose [cytosol] + phosphate [cytosol]. maltose transport via ABC system (EC 3.6.3.19), encoded by ((T546_RS23535 or T546_RS0104180 or T546_RS0102535) and (T546_RS0114415 or T546_RS0111095 or T546_RS0106685 or T546_RS0113050) and (T546_RS0113045 or T546_RS0121880)) or T546_RS0104825 or ((T546_RS0114045 or T546_RS0108065) and unknown genes or ((T546_RS0113880 or T546_RS23580 or T546_RS0102395) and (T546_RS0102405 or T546_RS0107185) and T546_RS0107190).
- Maltose [extracellular space] + Phosphoenolpyruvate [cytosol] => Maltose 6-phosphate [cytosol] + Pyruvate [cytosol]. maltose transport via PEP:Pyr PTS, encoded by unknown genes and T546_RS0111505.
- D-Mannose [extracellular space] + Phosphoenolpyruvate [cytosol] => D-Mannose 6-phosphate [cytosol] + Pyruvate [cytosol]. D-mannose transport via PEP:Pyr PTS, encoded by T546_RS0118680 or (T546_RS0111505 and unknown gene and (T546_RS0119795 or T546_RS0118685) and T546_RS0119800 and (T546_RS0118695 or T546_RS0119800)).
- ATP [cytosol] + H2O [cytosol] + L-methionyl-L-alanine [extracellular space] => ADP [cytosol] + H+ [cytosol] + L-methionyl-L-alanine [cytosol] + phosphate [cytosol]. L-methionyl-L-alanine transport via ABC system, encoded by (T546_RS0108165 or T546_RS0121165 or T546_RS0116630 or T546_RS0102670 or T546_RS0118470) or (T546_RS0108155 or T546_RS0121155 or T546_RS0116620 or T546_RS0118480 or T546_RS0102660) or (T546_RS0108160 or T546_RS24180 or T546_RS0116625 or T546_RS0102665 or T546_RS23585 or T546_RS0118475) or (T546_RS0116610 or T546_RS0102680 or T546_RS0121145 or T546_RS0116970 or T546_RS0122195 or T546_RS0102675 or T546_RS0108145).
- ATP [cytosol] + H2O [cytosol] + D-Methionine [extracellular space] => ADP [cytosol] + H+ [cytosol] + D-Methionine [cytosol] + phosphate [cytosol]. D-methionine transport via ABC system, encoded by (T546_RS0105770 or T546_RS0106780) and (T546_RS0105775 or T546_RS0106770) and unknown gene.
- ATP [cytosol] + H2O [cytosol] + L-Methionine Sulfoxide [extracellular space] => ADP [cytosol] + H+ [cytosol] + L-Methionine Sulfoxide [cytosol] + phosphate [cytosol]. L-methionine S-oxide transport via ABC system, encoded by (T546_RS0105775 or T546_RS0106770) and unknown gene and (T546_RS0105770 or T546_RS0106780).
- ATP [cytosol] + H2O [cytosol] + L-methionine-R-sulfoxide [extracellular space] => ADP [cytosol] + H+ [cytosol] + L-methionine-R-sulfoxide [cytosol] + phosphate [cytosol]. L-methionine R-oxide transport via ABC system, encoded by (T546_RS0106780 or T546_RS0105770) and (T546_RS0106770 or T546_RS0105775) and unknown gene.
- ATP [cytosol] + H2O [cytosol] + L-methionine [extracellular space] => ADP [cytosol] + H+ [cytosol] + L-methionine [cytosol] + phosphate [cytosol]. L-methionine transport via ABC system, encoded by (T546_RS0106780 or T546_RS0105770) and unknown gene and (T546_RS0106770 or T546_RS0105775).
- Menaquinone 7 [extracellular space] => Menaquinone 7 [cytosol]. Menaquinone secretion (menaquinone 7), no gene assigned.
- D-Mannitol [extracellular space] + Phosphoenolpyruvate [cytosol] => D-Mannitol 1-phosphate [cytosol] + Pyruvate [cytosol]. mannitol transport via PEP:Pyr PTS, encoded by unknown gene and T546_RS0111505 and unknown genes.
- ATP [cytosol] + H2O [cytosol] + Mn2+ [extracellular space] => ADP [cytosol] + H+ [cytosol] + Mn2+ [cytosol] + phosphate [cytosol]. manganese transport via ABC system (EC 3.6.3.35), encoded by T546_RS0101040 and T546_RS0101055 and T546_RS0101050 and T546_RS0101045.
- H+ [extracellular space] + Mn2+ [extracellular space] => H+ [cytosol] + Mn2+ [cytosol]. manganese transport in via proton symport, encoded by T546_RS0101325 or T546_RS0101560.
- ATP [cytosol] + H2O [cytosol] + Molybdate [extracellular space] => ADP [cytosol] + H+ [cytosol] + Molybdate [cytosol] + phosphate [cytosol]. molybdate transport via ABC system (EC 3.6.3.29), encoded by T546_RS0116130.
- ATP [cytosol] + H2O [cytosol] + 3-(n-Morpholino)Propanesulfonic Acid [extracellular space] => ADP [cytosol] + H+ [cytosol] + 3-(n-Morpholino)Propanesulfonic Acid [cytosol] + phosphate [cytosol]. MOPS transport via ABC system, encoded by (T546_RS0106560 or T546_RS0113245) and (T546_RS0106565 or T546_RS0113240) and unknown gene.
- ATP [cytosol] + H2O [cytosol] + methanesulfonate [extracellular space] => ADP [cytosol] + H+ [cytosol] + methanesulfonate [cytosol] + phosphate [cytosol]. methanesulfonate transport via ABC system (periplasm), encoded by unknown gene and (T546_RS0106565 or T546_RS0113240) and (T546_RS0106560 or T546_RS0113245).
- Ammonium [extracellular space] <=> Ammonium [cytosol]. Transport of Ammonium ion (EC 3.2.1.18), no gene assigned.
- NMN [extracellular space] => NMN [cytosol]. NMN permease, no gene assigned.
- H+ [extracellular space] + Nitrite [extracellular space] <=> H+ [cytosol] + Nitrite [cytosol]. nitrite transport in via proton symport, reversible, encoded by T546_RS0115980.
- ATP [cytosol] + H2O [cytosol] + Nitrate [extracellular space] => ADP [cytosol] + H+ [cytosol] + Nitrate [cytosol] + phosphate [cytosol]. nitrate transport via ABC system, encoded by T546_RS22940 or T546_RS0113235.
- O2 [extracellular space] => O2 [cytosol]. O2 transport in via diffusion, no gene assigned.
- H+ [extracellular space] + octadecanoate (n-C18:0) [extracellular space] => H+ [cytosol] + octadecanoate (n-C18:0) [cytosol]. Octadecanoate transport via proton symport, no gene assigned.
- ATP [cytosol] + H2O [cytosol] + Lead [cytosol] => ADP [cytosol] + H+ [cytosol] + Lead [extracellular space] + phosphate [cytosol]. Lead (Pb+2) ABC transporter, encoded by T546_RS0112630 or T546_RS0113500 or T546_RS0114590 or T546_RS0111985 or T546_RS0111425.
- H+ [extracellular space] + L-phenylalanine [extracellular space] <=> H+ [cytosol] + L-phenylalanine [cytosol]. L-phenylalanine reversible transport via proton symport, no gene assigned.
- ATP [cytosol] + H2O [cytosol] + phosphate [extracellular space] => ADP [cytosol] + H+ [cytosol] + 2 phosphate [cytosol]. phosphate transport via ABC system (EC 3.6.3.27), encoded by T546_RS0122070 and T546_RS0122065 and T546_RS0122080 and T546_RS0122075.
- H+ [extracellular space] + phosphate [extracellular space] => H+ [cytosol] + phosphate [cytosol]. PIt6b irreversible, encoded by T546_RS0109255.
- 3 Sodium [extracellular space] + phosphate [extracellular space] => 3 Sodium [cytosol] + phosphate [cytosol]. PIt7ir, encoded by T546_RS0108425.
- Sodium [extracellular space] + (R)-Pantothenate [extracellular space] => Sodium [cytosol] + (R)-Pantothenate [cytosol]. Pantothenate sodium symporter, no gene assigned.
- Diphosphate [cytosol] => Diphosphate [extracellular space]. Diphosphate exporter, encoded by T546_RS0109255.
- ATP [cytosol] + H2O [cytosol] + L-proline [extracellular space] => ADP [cytosol] + H+ [cytosol] + phosphate [cytosol] + L-proline [cytosol]. L-proline transport via ABC system, encoded by T546_RS0100775 or T546_RS0100780.
- ATP [cytosol] + H2O [cytosol] + Putrescine [extracellular space] => ADP [cytosol] + H+ [cytosol] + phosphate [cytosol] + Putrescine [cytosol]. Putrescine-ABC transport (EC 3.6.3.31), encoded by unknown gene and (T546_RS0117745 or T546_RS0118575) and (T546_RS0117750 or T546_RS0118570) and unknown gene and (T546_RS0117740 or T546_RS0118565) and (T546_RS0117755 or T546_RS0118560) and unknown gene.
- H+ [extracellular space] + Riboflavin [extracellular space] <=> H+ [cytosol] + Riboflavin [cytosol]. riboflavin transport in via proton symport reversible, encoded by T546_RS0121610.
- Phosphoenolpyruvate [cytosol] + Salicin [extracellular space] => Pyruvate [cytosol] + Salicin 6-phosphate [cytosol]. salicin transport via PEP:Pyr PTS, encoded by (T546_RS22660 or T546_RS0120195 or T546_RS0101000 or T546_RS0120370 or T546_RS0116160 or T546_RS0104245 or T546_RS0115455 or T546_RS0100565 or T546_RS22530 or T546_RS0100750 or T546_RS0119725 or T546_RS0100405 or T546_RS0118890) and (T546_RS0116160 or T546_RS0104245 or T546_RS0120195 or T546_RS22660 or T546_RS0101000 or T546_RS0120370 or T546_RS0100565 or T546_RS22530 or T546_RS0119725 or T546_RS0100750 or T546_RS0100405 or T546_RS0118890 or T546_RS0115455) and unknown gene and (T546_RS0115455 or T546_RS0119725 or T546_RS0100750 or T546_RS0100405 or T546_RS0118890 or T546_RS0100565 or T546_RS22530 or T546_RS0101000 or T546_RS0120370 or T546_RS0120195 or T546_RS22660 or T546_RS0116160 or T546_RS0104245) and T546_RS0111505.
- Phosphoenolpyruvate [cytosol] + D-glucitol [extracellular space] => Pyruvate [cytosol] + D-Sorbitol 6-phosphate [cytosol]. D sorbitol transport via PEPPyr PTS, encoded by unknown gene and T546_RS0111505 and unknown genes.
- H+ [extracellular space] + L-serine [extracellular space] <=> H+ [cytosol] + L-serine [cytosol]. L-serine reversible transport via proton symport, encoded by T546_RS0101190.
- ATP [cytosol] + H2O [cytosol] + Siroheme [extracellular space] => ADP [cytosol] + H+ [cytosol] + phosphate [cytosol] + Siroheme [cytosol]. Siroheme transport via ABC system, no gene assigned.
- H+ [extracellular space] + sulfate [extracellular space] <=> H+ [cytosol] + sulfate [cytosol]. sulfate transport in via proton symport, encoded by T546_RS0106650.
- ATP [cytosol] + H2O [cytosol] + Spermidine [extracellular space] => ADP [cytosol] + H+ [cytosol] + phosphate [cytosol] + Spermidine [cytosol]. spermidine transport via ABC system (EC 3.6.3.31), encoded by unknown gene and (T546_RS0118575 or T546_RS0117745) and (T546_RS0118570 or T546_RS0117750) and unknown gene and (T546_RS0118565 or T546_RS0117740) and unknown gene and (T546_RS0118560 or T546_RS0117755).
- H+ [extracellular space] + Succinate [extracellular space] <=> H+ [cytosol] + Succinate [cytosol]. succinate transport via proton symport, no gene assigned.
- Phosphoenolpyruvate [cytosol] + Sucrose [extracellular space] => Pyruvate [cytosol] + Sucrose 6-phosphate [cytosol]. sucrose transport via PEP:Pyr PTS (EC 2.7.1.69), encoded by (T546_RS0107025 or T546_RS0115125) and T546_RS0111505 and unknown gene and (T546_RS0115125 or T546_RS0107025).
- ATP [cytosol] + H2O [cytosol] + sulfoacetate [extracellular space] => ADP [cytosol] + H+ [cytosol] + phosphate [cytosol] + sulfoacetate [cytosol]. sulfoacetate transport via ABC system, encoded by unknown gene and (T546_RS0106565 or T546_RS0113240) and (T546_RS0113245 or T546_RS0106560).
- ATP [cytosol] + H2O [cytosol] + sulfate [extracellular space] => ADP [cytosol] + H+ [cytosol] + phosphate [cytosol] + sulfate [cytosol]. sulfate transport via ABC system (EC 3.6.3.25), encoded by T546_RS0111600 and T546_RS0111590 and T546_RS0111585 and T546_RS0111595.
- ATP [cytosol] + H2O [cytosol] + Taurine [extracellular space] => ADP [cytosol] + H+ [cytosol] + phosphate [cytosol] + Taurine [cytosol]. taurine transport via ABC system (EC 3.6.3.36), encoded by (unknown gene and (T546_RS0113245 or T546_RS0106560) and (T546_RS0106565 or T546_RS0113240)) or (T546_RS22940 or T546_RS0113235) or T546_RS0100685.
- H+ [extracellular space] + Thymidine [extracellular space] <=> H+ [cytosol] + Thymidine [cytosol]. Thymidine Transport in via Proton Symport Reversible, no gene assigned.
- H+ [cytosol] + Thiamin [extracellular space] <=> H+ [extracellular space] + Thiamin [cytosol]. Thiamine Transport in via Proton Antiport, encoded by T546_RS0102990.
- Phosphoenolpyruvate [cytosol] + Trehalose [extracellular space] => Pyruvate [cytosol] + alpha,alpha-Trehalose 6-phosphate [cytosol]. trehalose transport via PEP:Pyr PTS (EC 2.7.1.69), encoded by unknown genes and T546_RS0111505 and unknown gene.
- ATP [cytosol] + H2O [cytosol] + thiosulfate(2-) [extracellular space] => ADP [cytosol] + H+ [cytosol] + phosphate [cytosol] + thiosulfate(2-) [cytosol]. thiosulfate transport via ABC system (EC 3.6.3.25), encoded by T546_RS0111600 or T546_RS0111585.
- H+ [extracellular space] + L-tyrosine [extracellular space] <=> H+ [cytosol] + L-tyrosine [cytosol]. L-tyrosine reversible transport via proton symport, no gene assigned.
- H+ [extracellular space] + uracil [extracellular space] <=> H+ [cytosol] + uracil [cytosol]. uracil transport in via proton symport reversible, encoded by T546_RS0102990 or T546_RS0109795.
- ATP [cytosol] + H2O [cytosol] + L-valine [extracellular space] => ADP [cytosol] + H+ [cytosol] + phosphate [cytosol] + L-valine [cytosol]. L-valine transport via ABC system, encoded by (T546_RS0103915 or T546_RS0120780 or T546_RS0108710) or (T546_RS0120800 or T546_RS0103935 or T546_RS0108690) or (T546_RS0120790 or T546_RS0108700 or T546_RS22800) or (T546_RS0103920 or T546_RS0120785 or T546_RS0108705) or (T546_RS0103930 or T546_RS0120795 or T546_RS0108695).
- H+ [extracellular space] + L-valine [extracellular space] <=> H+ [cytosol] + L-valine [cytosol]. L-valine reversible transport via proton symport, encoded by T546_RS0116770 or T546_RS0118655.
- ATP [cytosol] + H2O [cytosol] + aldehydo-D-xylose [extracellular space] => ADP [cytosol] + H+ [cytosol] + phosphate [cytosol] + aldehydo-D-xylose [cytosol]. D-xylose transport via ABC system, encoded by T546_RS0117505 and unknown genes.
- aldehydo-D-xylose [extracellular space] <=> aldehydo-D-xylose [cytosol]. D-Xylose Reversible Transport, encoded by T546_RS0102330.
- ATP [cytosol] + H2O [cytosol] + Zinc [extracellular space] => ADP [cytosol] + H+ [cytosol] + phosphate [cytosol] + Zinc [cytosol]. zinc transport via ABC system (EC 3.6.3.5), encoded by T546_RS0121020 and T546_RS0121025 and T546_RS0121015.
- L-arginine [extracellular space] + Ornithine [cytosol] <=> L-arginine [cytosol] + Ornithine [extracellular space]. Y+Lat2 Utilized Transport, encoded by T546_RS0100285.
- Chloride [extracellular space] <=> Chloride [cytosol]. Major Facilitator(MFS) TCDB:2.A.1.14.6, encoded by T546_RS0103940.
- ATP [cytosol] + Cu2+ [extracellular space] + H2O [cytosol] => ADP [cytosol] + Cu2+ [cytosol] + H+ [cytosol] + phosphate [cytosol]. Copper transport via ABC system (EC 3.6.3.4), encoded by T546_RS0111425 or T546_RS0111985 or T546_RS0114590 or T546_RS0113500 or T546_RS0112630.
- ATP [cytosol] + Cu2+ [cytosol] + H2O [cytosol] => ADP [cytosol] + Cu2+ [extracellular space] + H+ [cytosol] + phosphate [cytosol]. Copper export via ATPase (EC 3.6.3, 3.6.3.4), encoded by T546_RS0112630 or T546_RS0113500 or T546_RS0114590 or T546_RS0111425 or T546_RS0111985.
- ATP [cytosol] + H2O [cytosol] + potassium [extracellular space] => ADP [cytosol] + H+ [extracellular space] + potassium [cytosol] + phosphate [cytosol]. H+/K+ Gastric/Non-Gastric P-ATPase And ABC ATPase (EC 3.6.3.10, 3.6.3.12), encoded by T546_RS0115865 or T546_RS0115870 or T546_RS0115860.
- potassium [extracellular space] <=> potassium [cytosol]. potassium transport via uniport reversible (facilitated diffusion), no gene assigned.
- H+ [extracellular space] + potassium [cytosol] => H+ [cytosol] + potassium [extracellular space]. potassium proton antiporter irreversible, encoded by T546_RS0111705 or T546_RS0111710.
- ATP [cytosol] + H2O [cytosol] + magnesium [extracellular space] => ADP [cytosol] + H+ [cytosol] + magnesium [cytosol] + phosphate [cytosol]. magnesium transport via ABC system (EC 3.6.3.2), no gene assigned.
- magnesium [cytosol] <=> magnesium [extracellular space]. magnesium transport in/out via permease (no H+), encoded by T546_RS23830 or T546_RS0118395.
- ATP [cytosol] + H2O [cytosol] + D-ribose [cytosol] => ADP [cytosol] + H+ [cytosol] + phosphate [cytosol] + D-ribose [extracellular space]. D-ribose transport out via ABC system, encoded by T546_RS0109570 and (T546_RS0109565 or T546_RS0104225 or T546_RS0113595) and (T546_RS0106120 or T546_RS0109560 or T546_RS0113600 or T546_RS0114970 or T546_RS0104220 or T546_RS0119685) and T546_RS0109555.
- ATP [cytosol] + H2O [cytosol] + D-ribose [extracellular space] => ADP [cytosol] + H+ [cytosol] + phosphate [cytosol] + D-ribose [cytosol]. D-ribose transport via ABC system (EC 3.6.3.17), encoded by T546_RS0109570 and (T546_RS0113595 or T546_RS0104225 or T546_RS0109565) and (T546_RS0119685 or T546_RS0104220 or T546_RS0114970 or T546_RS0106120 or T546_RS0109560 or T546_RS0113600) and T546_RS0109555.

Subsystem: Transport, extracellular